RNA processing > RNA modification > tRNA methylation > TRM8-TRM82 tRNA guanosine-methyltransferase complex
Phyllostachys edulis, MapMan bin assignment (PLAZA 5.0)

Identifier: 16.5.7.3
Parent bin: RNA processing > RNA modification > tRNA methylation
Child terms with annotated genes: RNA processing > RNA modification > tRNA methylation > TRM8-TRM82 tRNA guanosine-methyltransferase complex > component TRM8 (1); RNA processing > RNA modification > tRNA methylation > TRM8-TRM82 tRNA guanosine-methyltransferase complex > component TRM82 (1)

RNA processing > RNA modification > tRNA methylation > TRM8-TRM82 tRNA guanosine-methyltransferase complex > component TRM8 (1):
PH02Gene34713

RNA processing > RNA modification > tRNA methylation > TRM8-TRM82 tRNA guanosine-methyltransferase complex > component TRM82 (1):
- PH02Gene30892
